Pathway: Starch and sucrose metabolism - Candidatus Nitrospira allomarina
KEGG pathway nall00500
Organism: Candidatus Nitrospira allomarina (Prokaryotes > Bacteria > Nitrospirota > Nitrospira)
Derived from the reference map by orthology, which does not show that the pathway is active here.
Class: Metabolism > Carbohydrate metabolism

## Trehalose biosynthesis, D-glucose-1P => trehalose (module M00565, partly present)
1. D-Glucose 1-phosphate => ADP-glucose. ATP + D-Glucose 1-phosphate <=> Diphosphate + ADP-glucose (R00948, EC 2.7.7.27). Catalysed by glucose-1-phosphate adenylyltransferase: glgC (PP769_13085), glgC (PP769_15990).
2. ADP-glucose => Amylose. Reaction R02421. No gene is listed for this step.
3. Amylose <=> Starch (R02110, EC 2.4.1.18). Catalysed by 1,4-alpha-glucan branching enzyme: glgB (PP769_13095).
4. Starch => Maltodextrin. Starch + n H2O <=> (n+1) Maltodextrin (R11261, EC 3.2.1.68). Catalysed by isoamylase: glgX (PP769_13105).
5. Maltodextrin <=> 1-alpha-D-[(1->4)-alpha-D-Glucosyl](n-1)-alpha-D-glucopyranoside (R01824, EC 5.4.99.15). Catalysed by (1->4)-alpha-D-glucan 1-alpha-D-glucosylmutase: treY (PP769_13080).
6. 1-alpha-D-[(1->4)-alpha-D-Glucosyl](n-1)-alpha-D-glucopyranoside => alpha,alpha-Trehalose. 1-alpha-D-[(1->4)-alpha-D-Glucosyl](n-1)-alpha-D-glucopyranoside + H2O <=> alpha,alpha-Trehalose + Maltodextrin (R11256, EC 3.2.1.141). Catalysed by maltooligosyltrehalose trehalohydrolase: treZ (PP769_13100).

## Glycogen degradation, glycogen => glucose-6P (module M00855, partly present)
1. Starch => D-Glucose 1-phosphate. Starch + Orthophosphate <=> Amylose + D-Glucose 1-phosphate (R02111, EC 2.4.1.1). Catalysed by glycogen phosphorylase: glgP (PP769_02955); 4-alpha-glucanotransferase: malQ (PP769_09465), malQ (PP769_09945), malQ (PP769_13120).
2. D-Glucose 1-phosphate <=> D-Glucose 6-phosphate (R08639, EC 5.4.2.2). Catalysed by phosphoglucomutase: pgm (PP769_16990); phosphomannomutase / phosphoglucomutase: PP769_13005.

## Further reactions
* D-Glucose 1-phosphate => CDP-glucose. CTP + D-Glucose 1-phosphate <=> Diphosphate + CDP-glucose (R00956, EC 2.7.7.33). Catalysed by glucose-1-phosphate cytidylyltransferase: rfbF (PP769_19600).
* D-Glucose => D-Glucose 6-phosphate. ATP + D-Glucose <=> ADP + D-Glucose 6-phosphate (R00299, EC 2.7.1.2). Catalysed by glucokinase: glk (PP769_05960).
* D-Glucose 6-phosphate <=> D-Fructose 6-phosphate (R00771, EC 5.3.1.9). Catalysed by glucose-6-phosphate isomerase: pgi (PP769_13175); transaldolase / glucose-6-phosphate isomerase: PP769_08385.
* alpha-Maltose 1-phosphate => Amylose. alpha-Maltose 1-phosphate + Amylose(n) <=> Orthophosphate + Amylose(n+2) (R09994, EC 2.4.99.16). Catalysed by starch synthase (maltosyl-transferring): PP769_13265, PP769_15585.
* Cellobiose => D-Glucose. Cellobiose + H2O <=> 2 D-Glucose (R00306, EC 3.2.1.21). Catalysed by beta-glucosidase: PP769_08165.
* Cellodextrin => Cellobiose + D-Glucose. Cellodextrin + (n-2) H2O <=> (n-2) D-Glucose + Cellobiose (R02887, EC 3.2.1.21). Catalysed by beta-glucosidase: PP769_08165.
* Starch <=> Dextrin + Maltose (R02112, EC 3.2.1.1). Catalysed by maltose alpha-D-glucosyltransferase / alpha-amylase: treS (PP769_13275), PP769_15445.
* Maltose => D-Glucose. Maltose + H2O <=> 2 D-Glucose (R00028, EC 3.2.1.20). Catalysed by alpha-glucosidase: PP769_11580.
* Maltose <=> alpha,alpha-Trehalose (R01557, EC 5.4.99.16). Catalysed by maltose alpha-D-glucosyltransferase / alpha-amylase: treS, PP769_15445.
* Maltose => D-Glucose + Amylose. Amylose + n D-Glucose <=> n Maltose (R05196, EC 2.4.1.25). Catalysed by 4-alpha-glucanotransferase: malQ.
* Maltodextrin => Maltose. Maltodextrin + H2O <=> Maltose (R11262, EC 3.2.1.1). Catalysed by maltose alpha-D-glucosyltransferase / alpha-amylase: treS, PP769_15445.
* Sucrose => D-Glucose + D-Fructose. Sucrose + H2O <=> D-Fructose + D-Glucose (R00801, EC 3.2.1.20). Catalysed by alpha-glucosidase: PP769_11580.
* beta-D-Glucoside => D-Glucose. beta-D-Glucoside + H2O <=> D-Glucose + ROH (R03527, EC 3.2.1.21). Catalysed by beta-glucosidase: PP769_08165.
